L-proline biosynthesis in Phorcysia thermohydrogeniphila

Class: Amino-acid biosynthesis. Proteins placed by automatic annotation (unreviewed entries).

Sub-pathway: L-glutamate 5-semialdehyde from L-glutamate
Step 1 of 2: glutamate 5-kinase (EC 2.7.2.11). Genes: proB (CLV27_1457, A0A4R1G9R5)
  L-glutamate + ATP = L-glutamyl 5-phosphate + ADP [RHEA:14877]
Step 2 of 2: glutamate-5-semialdehyde dehydrogenase (EC 1.2.1.41). Genes: proA (CLV27_1335, A0A4R1G8S4)
  L-glutamate 5-semialdehyde + phosphate + NADP(+) = L-glutamyl 5-phosphate + NADPH + H(+) [RHEA:19541]

Sub-pathway: L-proline from L-glutamate 5-semialdehyde
Step 1 of 1: pyrroline-5-carboxylate reductase (EC 1.5.1.2). Genes: proC (CLV27_0970, A0A4R1GA25)
  L-proline + NAD(+) = (S)-1-pyrroline-5-carboxylate + NADH + 2 H(+) [RHEA:14105]
  L-proline + NADP(+) = (S)-1-pyrroline-5-carboxylate + NADPH + 2 H(+) [RHEA:14109]
